AGORA2 Klebsiella oxytoca CAV1099: Ubiquinone and other terpenoid-quinone biosynthesis
Organism: Klebsiella oxytoca CAV1099
22 reactions and 17 genes.
Reactions are grouped by the subsystem they have in other AGORA2 strains.

- 2-Octaprenyl-3-methyl-6-methoxy-1,4-benzoquinone + NADPH + O2 -> H2O + NADP+ + 2-Octaprenyl-3-methyl-5-hydroxy-6-methoxy-1,4-benzoquinone in the cytoplasm. oxidoreductase (EC 1.14.13.-), encoded by Klebsiella_oxytoca_CAV1099__.RAST.CDS.1761.
- S-Adenosyl-L-methionine + 2-Octaprenyl-3-methyl-5-hydroxy-6-methoxy-1,4-benzoquinone <-> S-Adenosyl-L-homocysteine + Ubiquinone-8 in the cytoplasm. 3-demethylubiquinone-9 3-o-methyltransferase (EC 2.1.1.64), encoded by Klebsiella_oxytoca_CAV1099__.RAST.CDS.5347.
- chorismate -> 4-hydroxybenzoate + Pyruvate in the cytoplasm. Chorismate pyruvate lyase (EC 4.1.3.40), encoded by Klebsiella_oxytoca_CAV1099__.RAST.CDS.3151.
- 4-hydroxybenzoate + all-trans-Octaprenyl diphosphate -> 3-Octaprenyl-4-hydroxybenzoate + Diphosphate in the cytoplasm. Hydroxybenzoate octaprenyltransferase (EC 2.5.1.39), encoded by Klebsiella_oxytoca_CAV1099__.RAST.CDS.3150.
- 3-Octaprenyl-4-hydroxybenzoate + H+ -> 2-Octaprenylphenol + CO2 in the cytoplasm. Octaprenyl-hydroxybenzoate decarboxylase (EC 4.1.1.-), encoded by Klebsiella_oxytoca_CAV1099__.RAST.CDS.3242 or Klebsiella_oxytoca_CAV1099__.RAST.CDS.4767 or Klebsiella_oxytoca_CAV1099__.RAST.CDS.4494 or Klebsiella_oxytoca_CAV1099__.RAST.CDS.5262.
- 2-Octaprenylphenol + H+ + NADPH + O2 -> 2-Octaprenyl-6-hydroxyphenol + H2O + NADP+ in the cytoplasm. R04987 (EC 1.14.13.-), encoded by Klebsiella_oxytoca_CAV1099__.RAST.CDS.3248.
- 2-Octaprenyl-6-hydroxyphenol + S-Adenosyl-L-methionine -> 2-Octaprenyl-6-methoxyphenol + S-Adenosyl-L-homocysteine + H+ in the cytoplasm. 2-octaprenyl-6-hydroxyphenol methylase (EC 2.1.1.222, 2.1.1.64), encoded by Klebsiella_oxytoca_CAV1099__.RAST.CDS.5347.
- 2-Octaprenyl-6-methoxyphenol + O2 -> 2-Octaprenyl-6-methoxy-1,4-benzoquinone + H2O in the cytoplasm. 2-octaprenyl-6-methoxyphenol hydroxylase (EC 1.14.13.-), encoded by Klebsiella_oxytoca_CAV1099__.RAST.CDS.4470.
- 2-Octaprenyl-6-methoxyphenol + 2 ATP + 3 H2O + NAD+ -> 2-Octaprenyl-6-methoxy-1,4-benzoquinol + 2 ADP + 3 H+ + NADH + 2 phosphate in the cytoplasm. 2-octaprenyl-6-methoxyphenol hydroxylase (anaerobic) (EC 1.14.13.-), no gene assigned.
- 2-Octaprenyl-6-methoxy-1,4-benzoquinol + S-Adenosyl-L-methionine -> 2-Octaprenyl-3-methyl-6-methoxy- 1,4-benzoquinol + S-Adenosyl-L-homocysteine + H+ in the cytoplasm. 2-Octaprenyl-6-methoxy-benzoquinol methylase (EC 2.1.1.201), no gene assigned.
- 2-Octaprenyl-3-methyl-6-methoxy- 1,4-benzoquinol + 2 ATP + 3 H2O + NAD+ -> 2-Octaprenyl-3-methyl-5-hydroxy-6-methoxy-1,4-benzoquinol + 2 ADP + 3 H+ + NADH + 2 phosphate in the cytoplasm. 2-Octaprenyl-3-methyl-6-methoxy-1,4-benzoquinol hydroxylase (anaerobic) (EC 1.14.13.-), no gene assigned.
- 2-Octaprenyl-3-methyl-5-hydroxy-6-methoxy-1,4-benzoquinol + S-Adenosyl-L-methionine -> S-Adenosyl-L-homocysteine + H+ + Ubiquinol-8 in the cytoplasm. 3-Dimethylubiquinonol 3-methyltransferase (EC 2.1.1.64), no gene assigned.
- 2-Octaprenylphenol + 2 ATP + 3 H2O + NAD+ -> 2-Octaprenyl-6-hydroxyphenol + 2 ADP + 3 H+ + NADH + 2 phosphate in the cytoplasm. 2-Octaprenylphenol hydroxylase (anaerobic), no gene assigned.
- chorismate <-> Isochorismate in the cytoplasm. isochorismate synthase (EC 5.4.99.6), encoded by Klebsiella_oxytoca_CAV1099__.RAST.CDS.5317 or Klebsiella_oxytoca_CAV1099__.RAST.CDS.1844 or Klebsiella_oxytoca_CAV1099__.RAST.CDS.5317.
- 2-Oxoglutarate + H+ + Isochorismate -> 2-Succinyl-5-enolpyruvyl-6-hydroxy-3-cyclohexene-1-carboxylate + CO2 in the cytoplasm. 2-succinyl-5-enolpyruvyl-6-hydroxy-3-cyclohexene-1-carboxylic-acid synthase (EC 2.2.1.9), encoded by Klebsiella_oxytoca_CAV1099__.RAST.CDS.5318.
- 2-Succinyl-5-enolpyruvyl-6-hydroxy-3-cyclohexene-1-carboxylate -> 2-Succinyl-6-hydroxy-2,4-cyclohexadiene-1-carboxylate + Pyruvate in the cytoplasm. 2-succinyl-6-hydroxy-2,4-cyclohexadiene-1-carboxylate synthase (EC 4.2.99.20), encoded by Klebsiella_oxytoca_CAV1099__.RAST.CDS.5319.
- 2-Succinyl-6-hydroxy-2,4-cyclohexadiene-1-carboxylate -> H2O + o-Succinylbenzoate in the cytoplasm. O-succinylbenzoate-CoA synthase (EC 4.2.1.-), encoded by Klebsiella_oxytoca_CAV1099__.RAST.CDS.5321.
- ATP + CoA + o-Succinylbenzoate -> AMP + Diphosphate + O-Succinylbenzoyl-CoA in the cytoplasm. o-succinylbenzoate-CoA ligase (EC 6.2.1.26), encoded by Klebsiella_oxytoca_CAV1099__.RAST.CDS.5322.
- H+ + O-Succinylbenzoyl-CoA -> 1,4-Dihydroxy-2-naphthoyl-CoA + H2O in the cytoplasm. 1,4-dihydroxy-2-naphthoyl-CoA synthase, encoded by Klebsiella_oxytoca_CAV1099__.RAST.CDS.5320.
- O-Succinylbenzoyl-CoA -> CoA + 1,4-Dihydroxy-2-naphthoate in the cytoplasm. naphthoate synthase (EC 4.1.3.36), encoded by Klebsiella_oxytoca_CAV1099__.RAST.CDS.5320.
- 1,4-Dihydroxy-2-naphthoate + H+ + all-trans-Octaprenyl diphosphate -> 2-Demethylmenaquinol 8 + CO2 + Diphosphate in the cytoplasm. 1,4-dihydroxy-2-naphthoate octaprenyltransferase (EC 2.5.1.74), no gene assigned.
- 2-Demethylmenaquinol 8 + S-Adenosyl-L-methionine -> S-Adenosyl-L-homocysteine + H+ + Menaquinol 8 in the cytoplasm. S-adenosylmethione:2-demthylmenaquinole methyltransferase (menaquinone 8) (EC 2.1.1.163), no gene assigned.